Leucobacter coleopterorum HDW9B
===============================

Carbohydrate-active enzymes of this genome, by CAZy family (locus or protein name [GenBank protein]).
Taxonomy ID: 2714933
Lineage: cellular organisms; Bacteria; Bacillati; Actinomycetota; Actinomycetes; Micrococcales; Microbacteriaceae; Leucobacter
Glycoside Hydrolases (GH) in 2 proteins; GlycosylTransferases (GT) in 29 proteins; Carbohydrate Esterases (CE) in 2 proteins; Carbohydrate-Binding Modules (CBM) in 1 proteins

GH43
  G7066_13420 [QIM19322.1]
GHnc
  G7066_08610 [QIM18657.1]
GT1
  G7066_10465 (fragment) [QIM18905.1]
GT2
  G7066_13145 [QIM19274.1]
  G7066_13315 (fragment) [QIM19303.1]
  G7066_13075 [QIM19263.1]
  G7066_13345 [QIM19307.1]
  G7066_13295 [QIM19300.1]
  G7066_06150 (fragment) [QIM19692.1]
  G7066_08985 [QIM19753.1]
  G7066_13360 [QIM19310.1]
  G7066_13290 [QIM19299.1]
  G7066_13250 [QIM19293.1]
  G7066_13245 [QIM19292.1]
  G7066_13330 [QIM19305.1]
  G7066_13460 [QIM19328.1]
  G7066_13190 [QIM19283.1]
  G7066_06155 (fragment) [QIM18335.1]
GT4
  G7066_13205 (fragment) [QIM19285.1]
  G7066_14610 [QIM19499.1]
  G7066_13480 [QIM19331.1]
  G7066_13200 (fragment) [QIM19284.1]
  G7066_10475 (fragment) [QIM18907.1]
  G7066_10470 (fragment) [QIM18906.1]
GT20
  G7066_11870 [QIM19811.1]
GT51
  G7066_03510 [QIM17977.1]
GT119
  G7066_06095 [QIM18326.1]
  G7066_08370 [QIM18630.1]
  G7066_00080 [QIM17506.1]
GTnc
  G7066_13120 [QIM19270.1]
  G7066_13410 [QIM19320.1]
CE9
  G7066_03275 (NagA) [QIM17943.1]
CE14
  G7066_03940 (McA) [QIM19654.1]
CBM13
  G7066_03180 [QIM17932.1]